A KEGG organism pathway
Organism: Candida orthopsilosis (Eukaryotes > Fungi > Ascomycetes > Pichiomycetes)
The steps and any description are KEGG's general ones. This genome's genes are matched to them by orthology.

Genes:
CORT_0A11980: Isw1 protein [K11654; EC 5.6.2.-]
CORT_0C04020: Isw2 protein [K11654; EC 5.6.2.-]
CORT_0A12650: DNA polymerase epsilon subunit D [K02326; EC 2.7.7.7]
CORT_0B05330: Msi1 protein [K10752]
CORT_0G00260: Hat2 protein [K10752]
CORT_0H01680: hypothetical protein [K10752]
CORT_0A01280: Rpd3 hypothetical proteinistone deacetylase [K06067; EC 3.5.1.98]
CORT_0C00320: Rpd31 histone deacetylase [K06067; EC 3.5.1.98]
CORT_0C03300: Snf5 protein [K11648]
CORT_0D04110: ATPase and nucleosome spacing factor [K11665; EC 5.6.2.-]
CORT_0B01280: Ies6 protein [K11667]
CORT_0F00970: Yuh2 ubiquitin C-terminal hydrolase [K05610; EC 3.4.19.12]
CORT_0B01460: chromatin remodelling complex protein [K04499; EC 5.6.2.4]
CORT_0H01800: trancription modulator [K11338; EC 5.6.2.3]
CORT_0D02210: Arp5 protein [K11672]
CORT_0B10470: Arp8 chromatin-remodeling enzyme complex protein [K11673]
CORT_0A10660: hypothetical protein [K11675]
CORT_0C02780: hypothetical protein [K11676]
CORT_0A10420: Taf14 DNA-binding transcription factor [K03140]
CORT_0B03230: Nhp10 protein [K11680]
CORT_0H02290: Arp4 subunit of the NuA4 histone acetyltransferase complex [K11400]
CORT_0C05660: Swr1 protein [K11661; EC 5.6.2.-]
CORT_0A00420: Swc4 subunit of the NuA4 histone acetyltransferase complex [K11324]
CORT_0H00980: Yaf9 subunit of the NuA4 histone acetyltransferase complex [K11341]
CORT_0F03270: hypothetical protein [K11664]
CORT_0B04500: Hta3 histone H2A [K11251]
CORT_0B08300: Hta2 histone H2A [K11251]
CORT_0A06710: Arp6 protein [K11662]
CORT_0E01450: hypothetical protein [K11663]
CORT_0F03700: Tra1 subunit of the NuA4 histone acetyltransferase complex [K08874]
CORT_0C03720: Eaf3 subunit of the NuA4 histone acetyltransferase complex [K11339]
CORT_0A00700: Epl1 subunit of the NuA4 histone acetyltransferase complex [K11322]
CORT_0A06560: Eaf6 subunit of the NuA4 histone acetyltransferase complex [K11344]
CORT_0D06880: Esa1 subunit of the NuA4 histone acetyltransferase complex [K11304; EC 2.3.1.48]

This pathway is ATP-dependent chromatin remodeling - Candida orthopsilosis.
KEGG pathway cot03082
Class: Genetic Information Processing > Chromosome
